superpathway of pyrimidine deoxyribonucleotides de novo biosynthesis

Organism: Escherichia coli Nissle 1917
Source: ECOL316435-WGSCyc 22.0 (computationally predicted pathway/genome database)

Reactions in order:
[UMP biosynthesis]
1. 2 ATP + L-glutamine + bicarbonate + H2O => L-glutamate + carbamoyl-phosphate + 2 ADP + phosphate + 2 H+ (EC 6.3.5.5; CARBPSYN-RXN)
   enzyme: Carbamoyl-phosphate synthase small chain, encoded by GNBM-3120
   enzyme: Carbamoyl-phosphate synthase large chain, encoded by GNBM-3119
2. L-aspartate + carbamoyl-phosphate => H+ + N-carbamoyl-L-aspartate + phosphate (EC 2.1.3.2; ASPCARBTRANS-RXN)
   enzyme: Aspartate/ornithine carbamoyltransferase family protein protein YgeW, encoded by GNBM-2942
   enzyme: Aspartate carbamoyltransferase regulatory chain (PyrI), encoded by GNBM-2823
   enzyme: Aspartate carbamoyltransferase, encoded by GNBM-2824
3. H+ + N-carbamoyl-L-aspartate => (S)-dihydroorotate + H2O (EC 3.5.2.3; DIHYDROOROT-RXN)
   enzyme: Dihydroorotase, encoded by GNBM-3936
4. a ubiquinone + (S)-dihydroorotate [in] => an ubiquinol + orotate [in] (EC 1.3.5.2; RXN0-6491)
   no enzyme is linked to this step in the database
5. 5-phospho-α-D-ribose 1-diphosphate + orotate => orotidine-5'-phosphate + diphosphate (EC 2.4.2.10; OROPRIBTRANS-RXN)
   enzyme: Orotate phosphoribosyltransferase, encoded by GNBM-2233
6. H+ + orotidine-5'-phosphate => CO2 + UMP (EC 4.1.1.23; OROTPDECARB-RXN)
   enzyme: Orotidine 5'-phosphate decarboxylase, encoded by GNBM-2563
[UTP and CTP de novo biosynthesis]
7. ATP + UMP => ADP + UDP (EC 2.7.4.22, 2.7.4.14; RXN-12002)
   enzyme: Cytidylate kinase, encoded by GNBM-1991
   enzyme: Uridylate kinase, encoded by GNBM-3684
8. UDP + ATP => UTP + ADP (EC 2.7.4.6; UDPKIN-RXN)
   enzyme: Nucleoside diphosphate kinase, encoded by GNBM-492
9. ATP + UTP + L-glutamine + H2O => 2 H+ + ADP + phosphate + CTP + L-glutamate (EC 6.3.4.2; CTPSYN-RXN)
   enzyme: CTP synthase, encoded by GNBM-4066
[pyrimidine deoxyribonucleotides de novo biosynthesis I]
10. UDP + a reduced thioredoxin => dUDP + an oxidized thioredoxin + H2O (EC 1.17.4.1; UDPREDUCT-RXN)
   no enzyme is linked to this step in the database
11. dUDP + ATP => dUTP + ADP (EC 2.7.4.6; DUDPKIN-RXN)
   no enzyme is linked to this step in the database
12. dUTP + H2O => H+ + dUMP + diphosphate (EC 3.6.1.19, 3.6.1.23; DUTP-PYROP-RXN)
   enzyme: Deoxyuridine 5'-triphosphate nucleotidohydrolase, encoded by GNBM-2231
13. 5,10-methylenetetrahydrofolate + dUMP => dTMP + 7,8-dihydrofolate (EC 2.1.1.45; THYMIDYLATESYN-RXN)
   enzyme: Thymidylate synthase, encoded by GNBM-2917
14. ATP + dTMP => ADP + dTDP (EC 2.7.4.12, 2.7.4.13, 2.7.4.9; DTMPKI-RXN)
   enzyme: Thymidylate kinase, encoded by GNBM-3901
15. dTDP + ATP => dTTP + ADP (EC 2.7.4.6; DTDPKIN-RXN)
   no enzyme is linked to this step in the database
16. H2O + CTP => H+ + phosphate + CDP (EC 3.6.1.15; RXN-12195)
   enzyme: Nucleoside 5-triphosphatase RdgB (dHAPTP,dITP,XTP-specific), encoded by GNBM-3030
17. CDP + a reduced thioredoxin => dCDP + an oxidized thioredoxin + H2O (EC 1.17.4.1; CDPREDUCT-RXN)
   no enzyme is linked to this step in the database
18. dCDP + ATP => dCTP + ADP (EC 2.7.4.6; DCDPKIN-RXN)
   enzyme: Nucleoside diphosphate kinase, encoded by GNBM-492

Genes (17): GNBM-3120, GNBM-3119, GNBM-2942, GNBM-2823, GNBM-2824, GNBM-3936, GNBM-2233, GNBM-2563, GNBM-1991, GNBM-3684, GNBM-492, GNBM-4066, GNBM-2231, GNBM-2917, GNBM-3901, GNBM-3030, GNBM-4595

Identifier: PWY-7211
Pathway class: Pyrimidine Deoxyribonucleotides De Novo Biosynthesis
Sub-pathways: UTP and CTP de novo biosynthesis; UMP biosynthesis; superpathway of pyrimidine ribonucleotides de novo biosynthesis; pyrimidine deoxyribonucleotides de novo biosynthesis I
Linked pathways: L-glutamine -> glutamine biosynthesis I; L-aspartate -> aspartate biosynthesis; 5-phospho-α-D-ribose 1-diphosphate -> PRPP Biosynthesis
Evidence: computational
